RNA processing > organelle machinery > pre-mRNA splicing > plastidial RNA splicing > group-II intron splicing > splicing factor (WSL4)
Carica papaya, MapMan bin assignment (PLAZA 5.0)

Identifier: 16.11.4.1.1.11
Parent bin: RNA processing > organelle machinery > pre-mRNA splicing > plastidial RNA splicing > group-II intron splicing

Genes assigned to this bin (1):
- Cpa.g.sc177.10
